One subsystem of EMBL GEMs Algoriphagus aquimarinus DSM 23399, a genome-scale metabolic model of Algoriphagus aquimarinus DSM 23399: 4 reactions and 3 genes.
The model file names no subsystems; reactions are grouped by the subsystem or pathway that their identifiers have in BiGG, VMH, KEGG or MetaCyc, so a group may be only a fragment of its pathway.

1. Dihydrodipicolinate reductase (NADH) reversible, EC 1.3.1.26
   2,3-Dihydrodipicolinate + H+ + NADH <-> NAD+ + 2,3,4,5-Tetrahydrodipicolinate  (cytosol)
   Genes: WP_092898591.1

2. L-2,3,4,5-tetrahydrodipicolinate N2-acetyltransferase, EC 2.3.1.89
   Acetyl-CoA + H2O + 2,3,4,5-Tetrahydrodipicolinate -> CoA + N-Acetyl-L-2-amino-6-oxopimelate  (cytosol)
   Genes: WP_092897209.1

3. E N-acetyl-L,L-diaminopimelate aminotransferase, EC 2.6.1.-
   L-Glutamate + N-Acetyl-L-2-amino-6-oxopimelate <-> 2-Oxoglutarate + N6-Acetyl-LL-2,6-diaminoheptanedioate  (cytosol)
   Genes: WP_092898166.1

4. N-acetyl-L,L-diaminopimelate deacetylase, EC 3.5.1.47
   H2O + N6-Acetyl-LL-2,6-diaminoheptanedioate <-> LL-2,6-Diaminoheptanedioate + Acetate  (cytosol)

Subsystem: Lysine biosynthesis